beta-Lactam resistance - Christensenella minuta
KEGG pathway cmiu01501
Organism: Christensenella minuta (Prokaryotes > Bacteria > Clostridia > Christensenella)
Genes are placed on KEGG's reference pathway by orthology. The organism may not use every step.
Class: Human Diseases > Drug resistance: antimicrobial

The beta-lactam antibiotics are the most widely used group of antibiotics, which exert their effect by interfering with the structural crosslinking of peptidoglycans in bacterial cell walls. Over the past decades, a rapid increase in the number of beta-lactam-resistant clinical isolates is observed. Bacterial resistance to beta-lactam antibiotics can be achieved by any of the following strategies: producing inactivating enzymes called beta-lactamases, altering the beta-lactam targets of penicillin-binding proteins (PBPs), reducing transport of beta-lactams into the periplasmic space via changes in porins, and using the mechanisms for exclusion of beta-lactams by way of efflux pumps. Resistance may result from intrinsic properties of organisms, through gene mutations, and through plasmid- and transposon-specified genes.

[Interactions and regulation (reference wiring, genes placed by orthology)]
* B1H56_05395 [nagZ] indirectly inhibits B1H56_08060 [blaI].
* beta-Lactam antibiotics inhibits B1H56_01350 [mrcA], B1H56_08380 [mrdA] and B1H56_11805 [acrB].

[Genes]
* B1H56_05395: beta-hexosaminidase [K01207; EC 3.2.1.52]
* B1H56_08060: BlaI/MecI/CopY family transcriptional regulator [K02171]
* B1H56_11805: acriflavin resistance protein [K18138]
* B1H56_01350: hypothetical protein [K05366; EC 2.4.99.28, 3.4.16.4]
* B1H56_08380: hypothetical protein [K05515; EC 3.4.16.4]
